Carbohydrates and related molecules in Lactobacillus fuchuensis DSM 14340 JCM 11249
Subsystem of EMBL GEMs Lactobacillus fuchuensis DSM 14340 JCM 11249, a genome-scale metabolic model of Lactobacillus fuchuensis DSM 14340 JCM 11249. It holds 12 reactions and 8 genes.
The model file names no subsystems; reactions are grouped by the subsystem or pathway that their identifiers have in BiGG, VMH, KEGG or MetaCyc, so a group may be only a fragment of its pathway.

- L-Arabinose + H+ + NADPH <-> NADP+ + L Arabinitol in the cytosol. Arabinose reductase (EC 1.1.1.2, 1.1.1.21), encoded by AC1U0W_RS02180 [WP_025082773_1].
- H2O + Cellobiose -> 2 D-Glucose in the extracellular space. Beta glucosidase  cellobiose (EC 3.2.1.21, 3.2.1.74), encoded by AC1U0W_RS01220 [WP_025083543_1].
- H2O + Alpha Methyl D glucoside -> D-Glucose + Methanol in the extracellular space. Beta glucosidase  methyl alpha D glucoside (EC 3.2.1.21), encoded by AC1U0W_RS01220 [WP_025083543_1].
- H2O + Beta Methylglucoside -> D-Glucose + Methanol in the extracellular space. Beta glucosidase (EC 3.2.1.21), encoded by AC1U0W_RS01220 [WP_025083543_1].
- 2 Glyoxylate + H+ -> CO2 + 2 Hydroxy 3 oxopropanoate in the cytosol. Glyoxalate carboligase (EC 4.1.1.47), encoded by WP_025082910.1.
- (R)-Glycerate + NAD+ <-> H+ + NADH + 2 Hydroxy 3 oxopropanoate in the cytosol. 2 hydroxy 3 oxopropionate reductase  NAD (EC 1.1.1, 1.1.1.60), encoded by WP_025083746.1.
- ATP + D Gluconate -> 6-Phospho-D-gluconate + ADP + H+ in the cytosol. Gluconokinase (EC 2.7.1.12), encoded by gntK [WP_035438855_1].
- 2 H2O + Dextrin -> 2 D-Glucose in the cytosol. Maltodextrin glucosidase  dextrin, encoded by WP_025083707.1.
- Beta D glucose 6 phosphate <-> Beta D Glucose 1 phosphate in the cytosol. B phosphoglucomutase (EC 5.4.2.6), encoded by WP_025083016.1.
- H2O + Salicin 6-phosphate -> D-Glucose 6-phosphate + 2 Hydroxymethyl phenol in the cytosol. Salicin 6 phosphate glucohydrolase (EC 3.2.1.86), encoded by WP_025083588.1.
- FAD + D-Sorbitol <-> FADH2 + L Sorbose in the cytosol. D sorbitol dehydrogenase (EC 1.1.99.21), no gene assigned.
- H+ + L-tartrate -> CO2 + (R)-Glycerate in the cytosol. Tartrate decarboxylase (EC 4.1.1.73), no gene assigned.